Organism: Agrilutibacter terrestris. Proteins placed by automatic annotation (unreviewed entries).

Sub-pathway: L-alanine and anthranilate from L-kynurenine
Step 1 of 1: kynureninase (EC 3.7.1.3). Genes: kynU (H8B22_00665, A0A7H0FXP8)
  L-kynurenine + H2O = anthranilate + L-alanine + H(+) [RHEA:16813]
  3-hydroxy-L-kynurenine + H2O = 3-hydroxyanthranilate + L-alanine + H(+) [RHEA:25143]

Pathway: L-kynurenine degradation (amino-acid degradation) in Agrilutibacter terrestris.
